NAD(+) biosynthesis in Salimicrobium halophilum

Class: Cofactor biosynthesis. Proteins placed by automatic annotation (unreviewed entries).

Sub-pathway: nicotinate D-ribonucleotide from nicotinate
Step 1 of 1: nicotinate phosphoribosyltransferase (EC 6.3.4.21); nicotinate-nucleotide diphosphorylase (carboxylating) (EC 2.4.2.19). Genes: SAMN04490247_2760 (A0A1G8VK54)
  5-phospho-alpha-D-ribose 1-diphosphate + nicotinate + ATP + H2O = nicotinate beta-D-ribonucleotide + ADP + phosphate + diphosphate [RHEA:36163]
  nicotinate beta-D-ribonucleotide + CO2 + diphosphate = quinolinate + 5-phospho-alpha-D-ribose 1-diphosphate + 2 H(+) [RHEA:12733]

Sub-pathway: deamido-NAD(+) from nicotinate D-ribonucleotide
Step 1 of 1: nicotinate-nucleotide adenylyltransferase (EC 2.7.7.18). Genes: nadD (SAMN04490247_0102, A0A1G8PPF3)
  nicotinate beta-D-ribonucleotide + ATP + H(+) = deamido-NAD(+) + diphosphate [RHEA:22860]

Sub-pathway: NAD(+) from deamido-NAD(+) (ammonia route)
Step 1 of 1: NAD(+) synthase (EC 6.3.1.5). Genes: nadE (SAMN04490247_0050, A0A1G8PKF4), nadE (SAMN04490247_1613, A0A1G8SZD6)
  deamido-NAD(+) + NH4(+) + ATP = AMP + diphosphate + NAD(+) + H(+) [RHEA:21188]

Sub-pathway: quinolinate from L-kynurenine
Step 2 of 3: kynureninase (EC 3.7.1.3). Genes: kynU (SAMN04490247_0785, A0A1G8R334)
  L-kynurenine + H2O = anthranilate + L-alanine + H(+) [RHEA:16813]
  3-hydroxy-L-kynurenine + H2O = 3-hydroxyanthranilate + L-alanine + H(+) [RHEA:25143]
